Cofactor and Prosthetic Group Biosynthesis in Rickettsia felis URRWXCal2 URRWXCal2 California 2
Subsystem of EMBL GEMs Rickettsia felis URRWXCal2 URRWXCal2 California 2, a genome-scale metabolic model of Rickettsia felis URRWXCal2 URRWXCal2 California 2. It holds 67 reactions and 44 genes.
The model file names no subsystems; reactions are grouped by the subsystem or pathway that their identifiers have in BiGG, VMH, KEGG or MetaCyc, so a group may be only a fragment of its pathway.

- 4-amino-4-deoxychorismate -> 4-Aminobenzoate + H+ + Pyruvate in the cytosol. 4-aminobenzoate synthase (EC 4.1.3.38), encoded by WP_011270853.1.
- Glyceraldehyde 3-phosphate + H+ + Pyruvate -> CO2 + 1-deoxy-D-xylulose 5-phosphate in the cytosol. 1-deoxy-D-xylulose 5-phosphate synthase (EC 2.2.1.7), no gene assigned.
- 1-deoxy-D-xylulose 5-phosphate + H+ + Nicotinamide adenine dinucleotide phosphate - reduced -> 2-C-methyl-D-erythritol 4-phosphate + Nicotinamide adenine dinucleotide phosphate in the cytosol. 1-deoxy-D-xylulose reductoisomerase (EC 1.1.1.267), no gene assigned.
- 2-C-methyl-D-erythritol 4-phosphate + CTP + H+ -> 4-(cytidine 5'-diphospho)-2-C-methyl-D-erythritol + Diphosphate in the cytosol. 2-C-methyl-D-erythritol 4-phosphate cytidylyltransferase (EC 2.7.7.60), no gene assigned.
- 4-(cytidine 5'-diphospho)-2-C-methyl-D-erythritol + ATP -> 2-phospho-4-(cytidine 5'-diphospho)-2-C-methyl-D-erythritol + ADP + H+ in the cytosol. 4-(cytidine 5'-diphospho)-2-C-methyl-D-erythritol kinase (EC 2.7.1.148), no gene assigned.
- 2-phospho-4-(cytidine 5'-diphospho)-2-C-methyl-D-erythritol -> 2-C-methyl-D-erythritol 2,4-cyclodiphosphate + CMP in the cytosol. 2-C-methyl-D-erythritol 2,4-cyclodiphosphate synthase (EC 4.6.1.12), no gene assigned.
- 2-Demethylmenaquinol 8 + S-Adenosyl-L-methionine -> S-Adenosyl-L-homocysteine + H+ + Menaquinol 8 in the cytosol. S-adenosylmethione:2-demthylmenaquinole methyltransferase (menaquinone 8) (EC 2.1.1.163), encoded by WP_011270595.1.
- L-Cysteine + Dethiobiotin -> L-Alanine + Biotin + 2 H+ in the cytosol. Biotin synthase (ala-L producing), encoded by WP_011270859.1.
- L-Alanine + Pyridoxal 5'-phosphate -> Pyridoxamine 5'-phosphate + Pyruvate in the cytosol. Alanine transaminase, encoded by WP_011271493.1.
- H2O + O2 + Pyridoxamine 5'-phosphate -> Hydrogen peroxide + Ammonium + Pyridoxal 5'-phosphate in the cytosol. Pyridoxamine 5'-phosphate oxidase (EC 1.4.3.5), no gene assigned.
- D-Alanine + Pyridoxal 5'-phosphate -> Pyridoxamine 5'-phosphate + Pyruvate in the cytosol. D-alanine transaminase, encoded by WP_011271493.1.
- Dethiobiotin + 2 Sulfur <-> Biotin + Hydrogen sulfide in the cytosol. Biotin synthase (EC 2.8.1.6), no gene assigned.
- S-Adenosyl-L-methionine + Dethiobiotin + Sulfur -> Biotin + 5'-Deoxyadenosine + H+ + L-Methionine in the cytosol. Biotin synthase (EC 2.8.1.6), encoded by WP_011270859.1.
- 5'-Deoxyadenosine + H2O -> 5'-deoxyribose + Adenine in the cytosol. 5'-deoxyadenosine nuclosidase, no gene assigned.
- ATP + Dihydropteroate + L-Glutamate -> ADP + 7,8-Dihydrofolate + H+ + Phosphate in the cytosol. Dihydrofolate synthase (EC 6.3.2.17), encoded by WP_011271070.1.
- 7,8-Dihydrofolate + H+ + Nicotinamide adenine dinucleotide phosphate - reduced <-> Nicotinamide adenine dinucleotide phosphate + 5,6,7,8-Tetrahydrofolate in the cytosol. Dihydrofolate reductase (EC 1.5.1.3), no gene assigned.
- H+ + 1-hydroxy-2-methyl-2-(E)-butenyl 4-diphosphate + Nicotinamide adenine dinucleotide - reduced -> Dimethylallyl diphosphate + H2O + Nicotinamide adenine dinucleotide in the cytosol. 1-hydroxy-2-methyl-2-(E)-butenyl 4-diphosphate reductase (dmpp) (EC 1.17.1.2), encoded by WP_011271100.1.
- Dimethylallyl diphosphate + Isopentenyl diphosphate -> Geranyl diphosphate + Diphosphate in the cytosol. Dimethylallyltranstransferase (EC 2.5.1.1), encoded by WP_011271167.1.
- Geranyl diphosphate + Isopentenyl diphosphate -> Farnesyl diphosphate + Diphosphate in the cytosol. Geranyltranstransferase (EC 2.5.1.10), encoded by WP_011271167.1.
- Farnesyl diphosphate + H2O + Protoheme -> Heme O + Diphosphate in the cytosol. Heme O synthase (EC 2.5.1.-), encoded by WP_011270882.1.
- Farnesyl diphosphate + 5 Isopentenyl diphosphate -> All-trans-Octaprenyl diphosphate + 5 Diphosphate in the cytosol. Octaprenyl pyrophosphate synthase (EC 2.5.1.90), encoded by WP_011271167.1.
- 1,4-Dihydroxy-2-naphthoate + All-trans-Octaprenyl diphosphate -> 2-Demethylmenaquinone 8 + CO2 + H+ + Diphosphate in the cytosol. 1,4-dihydroxy-2-naphthoate octaprenyltransferase, no gene assigned.
- 4-Hydroxybenzoate + All-trans-Octaprenyl diphosphate -> 3-Octaprenyl-4-hydroxybenzoate + Diphosphate in the cytosol. Hydroxybenzoate octaprenyltransferase (EC 2.5.1.39), encoded by WP_011270583.1.
- 3-Octaprenyl-4-hydroxybenzoate + H+ -> 2-Octaprenylphenol + CO2 in the cytosol. Octaprenyl-hydroxybenzoate decarboxylase (EC 4.1.1.98), encoded by WP_011271187.1 or WP_011271599.1 or (WP_011271187.1 and WP_011271599.1).
- 2-Octaprenylphenol + 0.5 O2 -> 2-Octaprenyl-6-hydroxyphenol in the cytosol. 2-Octaprenylphenol hydroxylase, encoded by WP_011270596.1.
- Farnesyl diphosphate + 8 Isopentenyl diphosphate -> 8 Diphosphate + Undecaprenyl diphosphate in the cytosol. Undecaprenyl diphosphate synthase (EC 2.5.1, 2.5.1.31, 2.5.1.), encoded by WP_039595469.1.
- Isopentenyl diphosphate <-> Dimethylallyl diphosphate in the cytosol. Isopentenyl-diphosphate D-isomerase (EC 5.3.3.2), encoded by WP_039595002.1.
- Flavin adenine dinucleotide oxidized + H+ + Nicotinamide adenine dinucleotide - reduced -> Flavin adenine dinucleotide reduced + Nicotinamide adenine dinucleotide in the cytosol. FAD reductase (EC 1.5.1.45), encoded by WP_011271442.1.
- ATP + GDP -> AMP + H+ + Guanosine 3',5'-bis(diphosphate) in the cytosol. GDP diphosphokinase (EC 2.7.6.5), encoded by WP_011270745.1 or WP_011270773.1.
- H2O + Guanosine 3',5'-bis(diphosphate) -> GDP + Diphosphate in the cytosol. Guanosine-3',5'-bis(diphosphate) 3'-diphosphatase (EC 3.1.7.2), encoded by WP_011270723.1 or WP_011270773.1.
- Oxidized glutathione + H+ + Nicotinamide adenine dinucleotide phosphate - reduced <-> 2 Reduced glutathione + Nicotinamide adenine dinucleotide phosphate in the cytosol. Glutathione oxidoreductase (EC 1.8.1.7), no gene assigned.
- GTP + H2O -> 2-Amino-4-hydroxy-6-(erythro-1,2,3-trihydroxypropyl)dihydropteridine triphosphate + Formate + H+ in the cytosol. GTP cyclohydrolase I (EC 3.5.4.16), encoded by WP_011270929.1.
- 2-Amino-4-hydroxy-6-(erythro-1,2,3-trihydroxypropyl)dihydropteridine triphosphate + H2O -> Dihydroneopterin monophosphate + H+ + Diphosphate in the cytosol. Dihydroneopterin triphosphate pyrophosphatase (EC 3.6.1.67), encoded by WP_008580323.1.
- Dihydroneopterin monophosphate + H2O -> Dihydroneopterin + Phosphate in the cytosol. Dihydroneopterin monophosphate dephosphorylase (EC 3.6.1.-), encoded by WP_008580323.1 or WP_011270925.1.
- ATP + GTP -> AMP + Guanosine 3'-diphosphate 5'-triphosphate + H+ in the cytosol. GTP diphosphokinase (EC 2.7.6.5), encoded by WP_011270720.1 or WP_011270745.1 or WP_011270773.1 or WP_011271290.1.
- Guanosine 3'-diphosphate 5'-triphosphate + H2O -> GTP + Diphosphate in the cytosol. Guanosine 3'-diphosphate 5'-triphosphate 3'-diphosphatase (EC 3.1.7.2), encoded by WP_011270773.1.
- Guanosine 3'-diphosphate 5'-triphosphate + H2O -> H+ + Phosphate + Guanosine 3',5'-bis(diphosphate) in the cytosol. Guanosine-5'-triphosphate,3'-diphosphate diphosphatase (EC 3.6.1.40), encoded by WP_011270802.1.
- H+ + 1-hydroxy-2-methyl-2-(E)-butenyl 4-diphosphate + Nicotinamide adenine dinucleotide - reduced -> H2O + Isopentenyl diphosphate + Nicotinamide adenine dinucleotide in the cytosol. 1-hydroxy-2-methyl-2-(E)-butenyl 4-diphosphate reductase (ipdp) (EC 1.17.1.2), encoded by WP_011271100.1.
- H+ + Octanoyl-ACP (n-C8:0ACP) -> Acyl carrier protein + Octanoate (protein bound) in the cytosol. Lipoyl(octanoyl) transferase, encoded by WP_011271683.1.
- [4Fe-4S] iron-sulfur cluster + 2 S-Adenosyl-L-methionine + H+ + Nicotinamide adenine dinucleotide + Octanoate (protein bound) -> [2Fe-2S] iron-sulfur cluster + 2 5'-Deoxyadenosine + 2 Fe2+ + Lipoate (protein bound) + 2 L-Methionine + Nicotinamide adenine dinucleotide - reduced in the cytosol. Lipoate synthase, encoded by WP_039595182.1.
- [2Fe-2S] iron-sulfur cluster + S-Adenosyl-L-methionine + Dethiobiotin -> [2Fe-1S] desulfurated iron-sulfur cluster + Biotin + 5'-Deoxyadenosine + H+ + L-Methionine in the cytosol. Biotin synthase, encoded by WP_011270859.1.
- [2Fe-1S] desulfurated iron-sulfur cluster + IscS with bound sulfur + IscU scaffold protein -> 4 H+ + IscS sulfur acceptor protein + IscU with bound [2Fe-2S] cluster in the cytosol. ISC [2Fe-2S] regeneration, encoded by WP_011271172.1 and WP_041405321.1.
- L-Cysteine + IscS sulfur acceptor protein -> L-Alanine + IscS with bound sulfur in the cytosol. ISC Cysteine desulfuration, encoded by WP_011271174.1 or WP_041405321.1.
- Flavin adenine dinucleotide reduced + 2 Fe2+ + 2 IscS with bound sulfur + IscU with bound [2Fe-2S] cluster -> Flavin adenine dinucleotide oxidized + 6 H+ + 2 IscS sulfur acceptor protein + IscU with two bound [2Fe-2S] clusters in the cytosol. ISC [2Fe-2S] Synthesis II, encoded by WP_011270854.1 and WP_011271172.1 and WP_041405321.1.
- Flavin adenine dinucleotide reduced + 2 H+ + IscU with two bound [2Fe-2S] clusters -> Flavin adenine dinucleotide oxidized + IscU with bound [4Fe-4S] cluster in the cytosol. ISC [4Fe-4S] Reduction, encoded by WP_011271172.1.
- 4 H+ + IscU with bound [4Fe-4S] cluster -> [4Fe-4S] iron-sulfur cluster + IscU scaffold protein in the cytosol. ISC [4Fe-4S] Transfer, encoded by WP_011271171.1 and WP_011271172.1.
- 4 H+ + IscU with bound [2Fe-2S] cluster -> [2Fe-2S] iron-sulfur cluster + IscU scaffold protein in the cytosol. ISC [2Fe-2S] Transfer, encoded by WP_011271171.1 and WP_011271172.1.
- Fe2+ + Protoporphyrin -> 2 H+ + Protoheme in the cytosol. Ferrochelatase (EC 4.99.1.1), encoded by WP_011271696.1.
- H2O + Nicotinamide adenine dinucleotide -> AMP + 2 H+ + NMN in the cytosol. NAD diphosphatase (EC 3.6.1.9), encoded by WP_039594843.1.
- ATP + H+ + NMN -> Nicotinamide adenine dinucleotide + Diphosphate in the cytosol. Nicotinamide-nucleotide adenylyltransferase (EC 2.7.7.18), no gene assigned.
- ATP + Nicotinamide adenine dinucleotide -> ADP + H+ + Nicotinamide adenine dinucleotide phosphate in the cytosol. NAD kinase (EC 2.7.1.23), encoded by WP_011271005.1.
- O-Succinylbenzoyl-CoA -> Coenzyme A + 1,4-Dihydroxy-2-naphthoate in the cytosol. Naphthoate synthase (EC 4.1.3.36), no gene assigned.
- ATP + Pyridoxamine -> ADP + H+ + Pyridoxamine 5'-phosphate in the cytosol. Pyridoxamine kinase (EC 2.7.1.35), no gene assigned.
- ATP + Riboflavin -> ADP + FMN + H+ in the cytosol. Riboflavin kinase (EC 2.7.1.26), no gene assigned.
- ATP + FMN + H+ -> Flavin adenine dinucleotide oxidized + Diphosphate in the cytosol. FMN adenylyltransferase (EC 2.7.7.2), no gene assigned.
- ATP + Thiamin -> ADP + H+ + Thiamin monophosphate in the cytosol. Thiamine kinase (EC 2.7.1.89), no gene assigned.
- ATP + Thiamin monophosphate -> ADP + Thiamine diphosphate in the cytosol. Thiamine-phosphate kinase (EC 2.7.4.16), no gene assigned.
- Coproporphyrinogen III + 2 H+ + O2 -> 2 CO2 + 2 H2O + Protoporphyrinogen IX in the cytosol. Coproporphyrinogen oxidase (O2 required) (EC 1.3.3.3), encoded by WP_011271411.1 or WP_011271693.1.
- 1.5 O2 + Protoporphyrinogen IX -> 3 H2O + Protoporphyrin in the cytosol. Protoporphyrinogen oxidase (aerobic) (EC 1.3.3.4), encoded by WP_011271644.1 or WP_011271695.1.
- 2 S-Adenosyl-L-methionine + Coproporphyrinogen III -> 2 CO2 + 2 5'-Deoxyadenosine + 2 L-Methionine + Protoporphyrinogen IX in the cytosol. Oxygen Independent coproporphyrinogen-III oxidase (EC 1.3.99.22), encoded by WP_011271411.1.
- L-Glutamate 1-semialdehyde <-> 5-Amino-4-oxopentanoate in the cytosol. Glutamate-1-semialdehyde aminotransferase (EC 5.4.3.8), no gene assigned.
- 2 5-Amino-4-oxopentanoate -> H+ + 2 H2O + Porphobilinogen in the cytosol. Porphobilinogen synthase (EC 4.2.1.24), encoded by WP_039595078.1.
- H2O + 4 Porphobilinogen -> Hydroxymethylbilane + 4 Ammonium in the cytosol. Hydroxymethylbilane synthase (EC 4.3.1.8), encoded by WP_011271145.1.
- Hydroxymethylbilane -> H2O + Uroporphyrinogen III in the cytosol. Uroporphyrinogen-III synthase (EC 4.2.1.75), encoded by WP_011271499.1.
- 4 H+ + Uroporphyrinogen III -> 4 CO2 + Coproporphyrinogen III in the cytosol. Uroporphyrinogen decarboxylase (uroporphyrinogen III) (EC 4.1.1.37), encoded by WP_011271697.1.
- L-Glutamyl-tRNA(Glu) + H+ + Nicotinamide adenine dinucleotide phosphate - reduced -> L-Glutamate 1-semialdehyde + Nicotinamide adenine dinucleotide phosphate + TRNA (Glu) in the cytosol. Glutamyl-tRNA reductase (EC 1.2.1.70), no gene assigned.
- ATP + L-Glutamate + TRNA (Glu) -> AMP + L-Glutamyl-tRNA(Glu) + Diphosphate in the cytosol. Glutamyl-tRNA synthetase (EC 6.1.1.24), encoded by WP_011270748.1 or WP_011270861.1.